Glutathione metabolism in Dokdonella fugitiva

Class: Sulfur metabolism. Proteins placed by automatic annotation (unreviewed entries).

Member: glutathione gamma-glutamate hydrolase (EC 3.4.19.13); gamma-glutamyltransferase (EC 2.3.2.2). Genes: EV148_101493 (A0A4R2IEL1), EV148_10275 (A0A4R2IG76)
  glutathione + H2O = L-cysteinylglycine + L-glutamate [RHEA:28807]
  an N-terminal (5-L-glutamyl)-[peptide] + an alpha-amino acid = 5-L-glutamyl amino acid + an N-terminal L-alpha-aminoacyl-[peptide] [RHEA:23904]
  an S-substituted glutathione + H2O = an S-substituted L-cysteinylglycine + L-glutamate [RHEA:59468]
Member: glutathione gamma-glutamate hydrolase (EC 3.4.19.13); gamma-glutamyltransferase (EC 2.3.2.2). Genes: FHW12_001939 (A0A839EVF2), FHW12_002981 (A0A839EYA0)
  glutathione + H2O = L-cysteinylglycine + L-glutamate [RHEA:28807]
  an S-substituted glutathione + H2O = an S-substituted L-cysteinylglycine + L-glutamate [RHEA:59468]
  an N-terminal (5-L-glutamyl)-[peptide] + an alpha-amino acid = 5-L-glutamyl amino acid + an N-terminal L-alpha-aminoacyl-[peptide] [RHEA:23904]
